Organism: Thermogemmatispora aurantia. Proteins placed by automatic annotation (unreviewed entries).

Sub-pathway: chorismate from D-erythrose 4-phosphate and phosphoenolpyruvate
Step 2 of 7: 3-dehydroquinate synthase (EC 4.2.3.4); shikimate kinase (EC 2.7.1.71). Genes: aroB (KTAU_01130, A0A5J4JUR7)
  7-phospho-2-dehydro-3-deoxy-D-arabino-heptonate = 3-dehydroquinate + phosphate [RHEA:21968]
  shikimate + ATP = 3-phosphoshikimate + ADP + H(+) [RHEA:13121]
Step 3 of 7: 3-dehydroquinate dehydratase (EC 4.2.1.10). Genes: aroQ (KTAU_01120, A0A5J4K0P4)
  3-dehydroquinate = 3-dehydroshikimate + H2O [RHEA:21096]
Step 4 of 7: shikimate dehydrogenase (NADP(+)) (EC 1.1.1.25). Genes: aroE (KTAU_37600, A0A5J4K945)
  shikimate + NADP(+) = 3-dehydroshikimate + NADPH + H(+) [RHEA:17737]
Step 6 of 7: 3-phosphoshikimate 1-carboxyvinyltransferase (EC 2.5.1.19). Genes: aroA (KTAU_08190, A0A5J4K620)
  3-phosphoshikimate + phosphoenolpyruvate = 5-O-(1-carboxyvinyl)-3-phosphoshikimate + phosphate [RHEA:21256]
Step 7 of 7: chorismate synthase (EC 4.2.3.5). Genes: aroC (KTAU_11250, A0A5J4JZG8)
  5-O-(1-carboxyvinyl)-3-phosphoshikimate = chorismate + phosphate [RHEA:21020]

Pathway: chorismate biosynthesis (metabolic intermediate biosynthesis) in Thermogemmatispora aurantia.
